Regulon: Thhalv10014726m.g targets
Species: Eutrema salsugineum
Database: PlantRegMap
Method: promoter motif matches that lie in conserved elements or pass the FunTFBS conservation filter

Targets with a functional binding site (FunTFBS) (35):
Thhalv10011494m.g, Thhalv10015408m.g, Thhalv10000041m.g, Thhalv10020766m.g, Thhalv10020795m.g, Thhalv10022126m.g, Thhalv10000141m.g, Thhalv10020307m.g, Thhalv10015485m.g, Thhalv10016300m.g, Thhalv10011949m.g, Thhalv10000976m.g, Thhalv10009600m.g, Thhalv10022387m.g, Thhalv10006479m.g, Thhalv10029431m.g, Thhalv10010935m.g, Thhalv10019934m.g, Thhalv10013639m.g, Thhalv10020165m.g, Thhalv10016873m.g, Thhalv10005689m.g, Thhalv10002790m.g, Thhalv10019509m.g, Thhalv10004440m.g,
Thhalv10022207m.g, Thhalv10005707m.g, Thhalv10005983m.g, Thhalv10021605m.g, Thhalv10017831m.g, Thhalv10024163m.g, Thhalv10012553m.g, Thhalv10026510m.g, Thhalv10027872m.g, Thhalv10019599m.g

Targets with a motif in a conserved element (167):
Thhalv10000004m.g, Thhalv10000082m.g, Thhalv10000297m.g, Thhalv10000958m.g, Thhalv10001017m.g, Thhalv10001049m.g, Thhalv10001200m.g, Thhalv10001368m.g, Thhalv10001514m.g, Thhalv10001550m.g, Thhalv10001637m.g, Thhalv10001695m.g, Thhalv10001729m.g, Thhalv10001992m.g, Thhalv10002328m.g, Thhalv10002410m.g, Thhalv10002987m.g, Thhalv10002998m.g, Thhalv10003030m.g, Thhalv10003051m.g, Thhalv10003301m.g, Thhalv10003365m.g, Thhalv10003582m.g, Thhalv10003592m.g, Thhalv10003806m.g,
Thhalv10003871m.g, Thhalv10004092m.g, Thhalv10004389m.g, Thhalv10004511m.g, Thhalv10004611m.g, Thhalv10004648m.g, Thhalv10004826m.g, Thhalv10005018m.g, Thhalv10005026m.g, Thhalv10005222m.g, Thhalv10005298m.g, Thhalv10005425m.g, Thhalv10005625m.g, Thhalv10006002m.g, Thhalv10006065m.g, Thhalv10006081m.g, Thhalv10006144m.g, Thhalv10006263m.g, Thhalv10006512m.g, Thhalv10006543m.g, Thhalv10006583m.g, Thhalv10006625m.g, Thhalv10007013m.g, Thhalv10007172m.g, Thhalv10007232m.g,
Thhalv10007581m.g, Thhalv10007643m.g, Thhalv10008246m.g, Thhalv10008438m.g, Thhalv10008501m.g, Thhalv10008531m.g, Thhalv10008984m.g, Thhalv10009510m.g, Thhalv10010024m.g, Thhalv10010031m.g, Thhalv10010412m.g, Thhalv10010462m.g, Thhalv10010546m.g, Thhalv10010683m.g, Thhalv10010825m.g, Thhalv10010874m.g, Thhalv10010915m.g, Thhalv10010960m.g, Thhalv10011664m.g, Thhalv10011778m.g, Thhalv10011843m.g, Thhalv10012884m.g, Thhalv10012949m.g, Thhalv10013205m.g, Thhalv10013259m.g,
Thhalv10013313m.g, Thhalv10013395m.g, Thhalv10013431m.g, Thhalv10013444m.g, Thhalv10013580m.g, Thhalv10013658m.g, Thhalv10013740m.g, Thhalv10013950m.g, Thhalv10014216m.g, Thhalv10014421m.g, Thhalv10014591m.g, Thhalv10014726m.g, Thhalv10014846m.g, Thhalv10015056m.g, Thhalv10015066m.g, Thhalv10015251m.g, Thhalv10015267m.g, Thhalv10015878m.g, Thhalv10015890m.g, Thhalv10015926m.g, Thhalv10015951m.g, Thhalv10016031m.g, Thhalv10016055m.g, Thhalv10016074m.g, Thhalv10016169m.g,
Thhalv10016568m.g, Thhalv10016614m.g, Thhalv10016720m.g, Thhalv10016938m.g, Thhalv10017004m.g, Thhalv10017273m.g, Thhalv10017498m.g, Thhalv10017587m.g, Thhalv10017642m.g, Thhalv10017659m.g, Thhalv10017906m.g, Thhalv10018143m.g, Thhalv10018340m.g, Thhalv10018385m.g, Thhalv10018502m.g, Thhalv10018511m.g, Thhalv10018536m.g, Thhalv10018665m.g, Thhalv10019010m.g, Thhalv10019478m.g, Thhalv10020057m.g, Thhalv10020098m.g, Thhalv10020172m.g, Thhalv10020193m.g, Thhalv10020264m.g,
Thhalv10020411m.g, Thhalv10020468m.g, Thhalv10020540m.g, Thhalv10020695m.g, Thhalv10021215m.g, Thhalv10021333m.g, Thhalv10021376m.g, Thhalv10021551m.g, Thhalv10021773m.g, Thhalv10021828m.g, Thhalv10022285m.g, Thhalv10022486m.g, Thhalv10022586m.g, Thhalv10022647m.g, Thhalv10023053m.g, Thhalv10023156m.g, Thhalv10023201m.g, Thhalv10023756m.g, Thhalv10024217m.g, Thhalv10024526m.g, Thhalv10024552m.g, Thhalv10024657m.g, Thhalv10024699m.g, Thhalv10024817m.g, Thhalv10025223m.g,
Thhalv10025622m.g, Thhalv10025710m.g, Thhalv10025806m.g, Thhalv10025857m.g, Thhalv10025929m.g, Thhalv10026116m.g, Thhalv10026328m.g, Thhalv10026704m.g, Thhalv10026846m.g, Thhalv10027014m.g, Thhalv10027119m.g, Thhalv10027413m.g, Thhalv10027524m.g, Thhalv10027731m.g, Thhalv10028083m.g, Thhalv10028994m.g, Thhalv10029480m.g
